EMBL GEMs Mycobacterium wolinskyi ATCC 700010: Folate Metabolism
Organism: Mycobacterium wolinskyi ATCC 700010
13 reactions and 18 genes.
The model file names no subsystems; reactions are grouped by the subsystem or pathway that their identifiers have in BiGG, VMH, KEGG or MetaCyc, so a group may be only a fragment of its pathway.

reaction | equation | compartment | EC | gene rule | PMID
FOLR2: Folate reductase | NADPH + Folate => 7,8-Dihydrofolate + NADP+ | cytosol | 1.5.1.3 | WP_085148224.1 | -
GCALDD: Glycolaldehyde dehydrogenase | Glycolaldehyde + H2O + NAD+ => Glycolate + 2 H+ + NADH | cytosol | 1.2.1.21 | WP_085143021.1 or WP_085143524.1 or WP_085145086.1 | -
HPPK: 2-amino-4-hydroxy-6-hydroxymethyldihydropteridine diphosphokinase | ATP + 2 Amino 4 hydroxy 6 hydroxymethyl 7 8 dihydropteridine => AMP + H+ + 2 Amino 4 hydroxy 6 hydroxymethyl 7 8 dihydropteridine diphosphate | cytosol | - | WP_085143304.1 | -
FOLD3: Dihydropteroate synthase | 4-Aminobenzoate + 2 Amino 4 hydroxy 6 hydroxymethyl 7 8 dihydropteridine diphosphate => Dihydropteroate + Diphosphate | cytosol | 2.5.1.15 | WP_085143441.1 or WP_085145956.1 | -
FOMETRi: Aminomethyltransferase | 5-Formyltetrahydrofolate + H+ => H2O + 5,10-Methenyltetrahydrofolate | cytosol | 2.1.2.10 | WP_085149199.1 | -
MTHFC: Methenyltetrahydrofolate cyclohydrolase | H2O + 5,10-Methenyltetrahydrofolate <=> 10-Formyltetrahydrofolate + H+ | cytosol | 3.5.4.9 | WP_067842928.1 or WP_085145080.1 or WP_085145128.1 | -
FTHFD: Formyltetrahydrofolate deformylase | 10-Formyltetrahydrofolate + H2O => Formate + H+ + 5,6,7,8-Tetrahydrofolate | cytosol | 3.5.1.10 | WP_067857701.1 or WP_085145078.1 | -
FTHFLi: Formate-tetrahydrofolate ligase | ATP + Formate + 5,6,7,8-Tetrahydrofolate => 10-Formyltetrahydrofolate + ADP + Phosphate | cytosol | 6.3.4.3 | WP_085145079.1 | -
GLYCL: Glycine Cleavage System | Glycine + NAD+ + 5,6,7,8-Tetrahydrofolate => CO2 + 5,10-Methylenetetrahydrofolate + NADH + Ammonium | cytosol | 2.1.2.10 | WP_085145540.1 | -
MTHFD: Methylenetetrahydrofolate dehydrogenase (NADP) | 5,10-Methylenetetrahydrofolate + NADP+ <=> 5,10-Methenyltetrahydrofolate + NADPH | cytosol | 1.5.1.5 | WP_067842928.1 or WP_085145079.1 or WP_085145128.1 | -
THFAT: Tetrahydrofolate aminomethyltransferase | H2O + 5,10-Methenyltetrahydrofolate => 5-Formyltetrahydrofolate + H+ | cytosol | 2.1.2.10 | WP_085143995.1 | -
FTHFCL: 5 formethyltetrahydrofolate cyclo ligase | 5-Formyltetrahydrofolate + ATP => ADP + 5,10-Methenyltetrahydrofolate + Phosphate | cytosol | 6.3.3.2 | WP_085144156.1 | -
MTHFD2i: Methylenetetrahydrofolate dehydrogenase  NAD | 5,10-Methylenetetrahydrofolate + NAD+ => 5,10-Methenyltetrahydrofolate + NADH | cytosol | 1.5.1.15 | WP_067842928.1 or WP_085143731.1 | -